S-adenosyl-L-methionine biosynthesis in Zonotrichia albicollis

Class: Amino-acid biosynthesis. Proteins placed by automatic annotation (unreviewed entries).

Sub-pathway: S-adenosyl-L-methionine from L-methionine
Step 1 of 1: methionine adenosyltransferase (EC 2.5.1.6). Genes: MAT1A (A0A8D2N1N5)
  L-methionine + ATP + H2O = S-adenosyl-L-methionine + phosphate + diphosphate [RHEA:21080]

Not placed at a step:
Other members. Genes: MAT2B (A0A8D2MNH2)
